Pathway: Virion - Adenovirus - Phocoena sinus (vaquita)
KEGG pathway psiu03267
Organism: Phocoena sinus (vaquita) (Eukaryotes > Animals > Mammals > Artiodactyla)
Genes are placed on KEGG's reference pathway by orthology. The organism may not use every step.
Class: Genetic Information Processing > Information processing in viruses

Genes
  116740291: membrane cofactor protein-like [K04007]
  116760669: membrane cofactor protein-like isoform X1 [K04007]
  116760784: membrane cofactor protein-like [K04007]
  CD80 (116753362): CD80 antigen [K05412]
  CD86 (116753510): T-lymphocyte activation antigen CD86 isoform X1 [K05413]
  CXADR (116753310): coxsackievirus and adenovirus receptor [K06788]
